L-proline degradation

Organism: Miscanthus sinensis
Source: MsinensisCyc enzyme list, placed on PMN pathways by enzyme name (computationally predicted pathway/genome database)

Steps:
1. an electron-transfer quinone + L-proline [in] => an electron-transfer quinol + H+ [in] + (S)-1-pyrroline-5-carboxylate [in] (EC 1.5.5.2; RXN-14903; location: inner membrane (sensu Gram-negative Bacteria))
   enzyme: proline dehydrogenase, encoded by Misin02G277500
2. H+ + H2O + (S)-1-pyrroline-5-carboxylate <=> L-glutamate 5-semialdehyde (SPONTPRO-RXN; spontaneous)
3. L-glutamate 5-semialdehyde + H2O + NAD+ => L-glutamate + NADH + 2 H+ (EC 1.2.1.88; RXN-14116)
   enzyme: 1-pyrroline-5-carboxylate dehydrogenase, encoded by Misin16G214300, Misin05G338300, Misin17G166600, Misin17G216100, Misin17G216000, Misin16G155900

Genes (7): Misin02G277500, Misin16G214300, Misin05G338300, Misin17G166600, Misin17G216100, Misin17G216000, Misin16G155900

Identifier: PROUT-PWY
Synonyms: L-proline utilization
Pathway class: L-proline Degradation
Evidence in the reference record: experimental

Summary (from the reference record of this pathway):
Like in other organisms, proline degradation in plants is catalyzed by sequential actions of two enzymes, proline dehydrogenase 1 and 1-pyrroline-5-carboxylate dehydrogenase. The cofactor of the former is unknown, whereas 1-pyrroline-5-carboxylate dehydrogenase uses both NAD+ and NADP+ as a cofactor, with a preference for NAD+. Both enzymes are localized in the mitochondria [PMID 12223682].
